Formaldehyde degradation in Capronia epimyces CBS 606.96

Class: One-carbon metabolism. Proteins placed by automatic annotation (unreviewed entries).

Sub-pathway: formate from formaldehyde (glutathione route)
Step 1 of 3: S-(hydroxymethyl)glutathione synthase (EC 4.4.1.22). Genes: A1O3_10134 (W9X936)
  S-(hydroxymethyl)glutathione = glutathione + formaldehyde [RHEA:22488]
